# Polyamine metabolism > spermidine biosynthesis > S-adenosyl methionine decarboxylase

Organism: Triticum aestivum
Source: MapMan bin assignment (PLAZA 5.0)

Genes assigned to this bin (9):
LOC123144791 LOC123121600 LOC123127678 TraesCS2B03G0958900 TraesCS2D03G0807600 TraesCS2A03G0869700 LOC123103836 LOC100682430 LOC123112067

Identifier: 8.2.1
Parent bin: Polyamine metabolism > spermidine biosynthesis
